Organism: Capronia epimyces CBS 606.96. Proteins placed by automatic annotation (unreviewed entries).

Member: tRNA carboxymethyluridine synthase (EC 2.3.1.311). Genes: A1O3_07492 (W9XKY8)
  uridine(34) in tRNA + acetyl-CoA + S-adenosyl-L-methionine + H2O = 5-(carboxymethyl)uridine(34) in tRNA + 5'-deoxyadenosine + L-methionine + CoA + 2 H(+) [RHEA:61020]
Other members. Genes: A1O3_07874 (W9XQJ0), URM1 (A1O3_07924, W9XQN3), A1O3_07925 (W9XRM3), A1O3_07193 (W9XUA8), NCS2 (A1O3_05124, W9Y5H0), A1O3_05875 (W9Y6D7), NCS6 (A1O3_02547, W9YII9), A1O3_05244 (W9YQM7)

Pathway: 5-methoxycarbonylmethyl-2-thiouridine-tRNA biosynthesis (trna modification) in Capronia epimyces CBS 606.96.
